Organism: Chenopodium quinoa
Source: MapMan bin assignment (MapMan store resource 546) (part 2 of 2)

Carrier-mediated, continued:
aur62034410-ra, aur62018388-ra, aur62019777-ra, aur62031293-ra, aur62022791-ra, aur62006148-ra, aur62032653-ra, aur62035199-ra, aur62012750-ra, aur62014168-ra, aur62028227-ra, aur62008338-ra, aur62016584-ra, aur62012665-ra, aur62017908-ra, aur62025259-ra, aur62000318-ra, aur62027047-ra, aur62027171-ra, aur62011582-ra, aur62024288-ra, aur62006301-ra, aur62021523-ra, aur62005067-ra, aur62002604-ra,
aur62024909-ra, aur62000654-ra, aur62033190-ra, aur62028930-ra, aur62010537-ra, aur62017468-ra, aur62020117-ra, aur62003282-ra, aur62032250-ra, aur62028560-ra, aur62009833-ra, aur62009230-ra, aur62043955-ra, aur62021760-ra, aur62038450-ra, aur62002123-ra, aur62006662-ra, aur62011673-ra, aur62016502-ra, aur62038780-ra, aur62036806-ra, aur62005317-ra, aur62033004-ra, aur62012840-ra, aur62007920-ra,
aur62016499-ra, aur62007049-ra, aur62018065-ra, aur62022334-ra, aur62001226-ra, aur62017792-ra, aur62027138-ra, aur62013163-ra, aur62022346-ra, aur62026602-ra, aur62031548-ra, aur62013731-ra, aur62035167-ra, aur62031386-ra, aur62019272-ra, aur62028792-ra, aur62013567-ra, aur62027287-ra, aur62017007-ra, aur62002252-ra, aur62024277-ra, aur62043934-ra, aur62022793-ra, aur62037170-ra, aur62039902-ra,
aur62027477-ra, aur62038787-ra, aur62003953-ra, aur62039218-ra, aur62005081-ra, aur62006040-ra, aur62022819-ra, aur62022713-ra, aur62005369-ra, aur62012510-ra, aur62023930-ra, aur62028242-ra, aur62008394-ra, aur62010654-ra, aur62021702-ra, aur62020474-ra, aur62009662-ra, aur62023573-ra, aur62010284-ra, aur62018838-ra, aur62003630-ra, aur62015081-ra, aur62001228-ra, aur62004384-ra, aur62017625-ra,
aur62000659-ra, aur62007574-ra, aur62006549-ra, aur62014834-ra, aur62004369-ra, aur62035757-ra, aur62007334-ra, aur62008341-ra, aur62000102-ra, aur62008354-ra, aur62041352-ra, aur62003793-ra, aur62008336-ra, aur62000323-ra, aur62038666-ra, aur62006663-ra, aur62030966-ra, aur62021742-ra, aur62010543-ra, aur62019168-ra, aur62037968-ra, aur62026979-ra, aur62011011-ra, aur62032029-ra, aur62037334-ra,
aur62013611-ra, aur62003509-ra, aur62027467-ra, aur62019668-ra, aur62030365-ra, aur62007048-ra, aur62017791-ra, aur62015581-ra, aur62004287-ra, aur62005939-ra, aur62036631-ra, aur62030239-ra, aur62033325-ra, aur62009905-ra, aur62022578-ra, aur62027832-ra, aur62012152-ra, aur62015463-ra, aur62015173-ra, aur62015195-ra, aur62034185-ra, aur62009877-ra, aur62004450-ra, aur62031073-ra, aur62040275-ra,
aur62016150-ra, aur62006456-ra, aur62005370-ra, aur62021499-ra, aur62016316-ra, aur62002130-ra, aur62005427-ra, aur62008348-ra, aur62003573-ra, aur62007151-ra, aur62010436-ra, aur62022986-ra, aur62004666-ra, aur62025507-ra, aur62003970-ra, aur62035588-ra, aur62044511-ra, aur62023175-ra, aur62040848-ra, aur62007216-ra, aur62018395-ra, aur62016495-ra, aur62003102-ra, aur62011056-ra, aur62012363-ra,
aur62042511-ra, aur62020693-ra, aur62029833-ra, aur62014006-ra, aur62001372-ra, aur62008201-ra, aur62021748-ra, aur62038287-ra, aur62010179-ra, aur62007491-ra, aur62002278-ra, aur62029048-ra, aur62019780-ra, aur62004286-ra, aur62044144-ra, aur62014971-ra, aur62042474-ra, aur62005954-ra, aur62013654-ra, aur62000850-ra, aur62006741-ra, aur62004319-ra, aur62013827-ra, aur62014867-ra, aur62006782-ra,
aur62002910-ra, aur62034562-ra, aur62026864-ra, aur62018089-ra, aur62008268-ra, aur62026346-ra, aur62041754-ra, aur62019279-ra, aur62016711-ra, aur62003711-ra, aur62025800-ra, aur62024284-ra, aur62010464-ra, aur62040086-ra, aur62013367-ra, aur62004966-ra, aur62025733-ra, aur62015542-ra, aur62027086-ra, aur62002054-ra, aur62010475-ra, aur62018786-ra, aur62020128-ra, aur62023566-ra, aur62016806-ra,
aur62029266-ra, aur62014782-ra, aur62037801-ra, aur62022963-ra, aur62013341-ra, aur62041716-ra, aur62023585-ra, aur62013556-ra, aur62007492-ra, aur62004585-ra, aur62027991-ra, aur62023953-ra, aur62036378-ra, aur62033747-ra, aur62013812-ra, aur62009504-ra, aur62030300-ra, aur62020000-ra, aur62034067-ra, aur62027327-ra, aur62013184-ra, aur62016394-ra, aur62021322-ra, aur62028124-ra, aur62002016-ra,
aur62029516-ra, aur62019696-ra, aur62003564-ra, aur62005125-ra, aur62002764-ra, aur62016787-ra, aur62003870-ra, aur62018990-ra, aur62010302-ra, aur62005935-ra, aur62029550-ra, aur62041049-ra, aur62027902-ra, aur62001938-ra, aur62042958-ra, aur62040907-ra, aur62032012-ra, aur62017474-ra, aur62023589-ra, aur62004667-ra, aur62002124-ra, aur62014514-ra, aur62003786-ra, aur62019601-ra, aur62012793-ra,
aur62000437-ra, aur62017691-ra, aur62019567-ra, aur62031747-ra, aur62002270-ra, aur62002765-ra, aur62011677-ra, aur62010163-ra, aur62026257-ra, aur62000014-ra, aur62030632-ra, aur62023209-ra, aur62030633-ra, aur62015442-ra, aur62000854-ra, aur62026895-ra, aur62000862-ra, aur62019597-ra, aur62021665-ra, aur62030274-ra, aur62011676-ra, aur62038022-ra, aur62029616-ra, aur62002877-ra, aur62042931-ra,
aur62007017-ra, aur62009717-ra, aur62007760-ra, aur62013262-ra, aur62034359-ra, aur62029932-ra, aur62012676-ra, aur62014689-ra, aur62038145-ra, aur62011097-ra, aur62025673-ra, aur62031315-ra, aur62012154-ra, aur62004457-ra, aur62037525-ra, aur62032542-ra, aur62038381-ra, aur62016406-ra, aur62012160-ra, aur62040943-ra, aur62036320-ra, aur62035768-ra, aur62022119-ra, aur62006158-ra, aur62030446-ra,
aur62037706-ra, aur62002275-ra, aur62012970-ra, aur62030954-ra, aur62021522-ra, aur62019111-ra, aur62026619-ra, aur62035269-ra, aur62000892-ra, aur62002908-ra, aur62010664-ra, aur62021749-ra, aur62033371-ra, aur62009731-ra, aur62030475-ra, aur62028263-ra, aur62022861-ra, aur62000038-ra, aur62037292-ra, aur62011498-ra, aur62003491-ra, aur62006877-ra, aur62012507-ra, aur62008730-ra, aur62021980-ra,
aur62042858-ra, aur62016970-ra, aur62033434-ra, aur62039084-ra, aur62038163-ra, aur62000015-ra, aur62006049-ra, aur62017657-ra, aur62034607-ra, aur62023136-ra, aur62010610-ra, aur62005330-ra, aur62037262-ra, aur62044297-ra, aur62010408-ra, aur62015047-ra, aur62033239-ra, aur62031527-ra, aur62004563-ra, aur62009981-ra, aur62011499-ra, aur62044504-ra, aur62021908-ra, aur62003290-ra, aur62011012-ra,
aur62027058-ra, aur62005463-ra, aur62021862-ra, aur62014247-ra, aur62026725-ra, aur62035954-ra, aur62013555-ra, aur62011147-ra, aur62030899-ra, aur62024545-ra, aur62001308-ra, aur62038889-ra, aur62029265-ra, aur62010943-ra, aur62019331-ra, aur62010663-ra, aur62008339-ra, aur62044521-ra, aur62021694-ra, aur62043040-ra, aur62019774-ra, aur62027136-ra, aur62005221-ra, aur62002829-ra, aur62017800-ra,
aur62014007-ra, aur62003741-ra, aur62007393-ra, aur62032820-ra, aur62034409-ra, aur62021745-ra, aur62033060-ra, aur62015052-ra, aur62028246-ra, aur62000907-ra, aur62005457-ra, aur62001864-ra, aur62012373-ra, aur62033513-ra, aur62027993-ra, aur62044590-ra, aur62027739-ra, aur62010956-ra, aur62017030-ra, aur62000530-ra, aur62023014-ra, aur62007168-ra, aur62008352-ra, aur62022941-ra, aur62020778-ra,
aur62030869-ra, aur62029709-ra, aur62023638-ra, aur62018785-ra, aur62030626-ra, aur62032632-ra, aur62018994-ra, aur62022589-ra, aur62020020-ra, aur62023065-ra, aur62036229-ra, aur62010810-ra, aur62043297-ra, aur62008198-ra, aur62000160-ra, aur62019600-ra, aur62011362-ra, aur62037074-ra, aur62028405-ra, aur62017294-ra, aur62012004-ra, aur62042091-ra, aur62017072-ra, aur62004606-ra, aur62038266-ra,
aur62008229-ra, aur62036868-ra, aur62002883-ra, aur62021863-ra, aur62037839-ra, aur62018347-ra, aur62020108-ra, aur62024393-ra, aur62003101-ra, aur62009395-ra, aur62027067-ra, aur62011674-ra, aur62029934-ra, aur62012302-ra, aur62043664-ra, aur62009495-ra, aur62003331-ra, aur62003103-ra, aur62032428-ra, aur62042706-ra, aur62014809-ra, aur62017170-ra, aur62016561-ra, aur62020804-ra, aur62030192-ra,
aur62013480-ra, aur62015919-ra, aur62014439-ra, aur62025868-ra, aur62018909-ra, aur62025427-ra, aur62014014-ra, aur62039575-ra, aur62028243-ra, aur62000177-ra, aur62002058-ra, aur62009511-ra, aur62003972-ra, aur62024720-ra, aur62030263-ra, aur62025734-ra, aur62002167-ra, aur62023955-ra, aur62009510-ra, aur62038452-ra, aur62007982-ra, aur62020803-ra, aur62001662-ra, aur62011233-ra, aur62026723-ra,
aur62007918-ra, aur62020802-ra, aur62016809-ra, aur62032426-ra, aur62043406-ra, aur62041280-ra, aur62040164-ra, aur62041787-ra, aur62013653-ra, aur62038235-ra, aur62002174-ra, aur62023630-ra, aur62016457-ra, aur62044120-ra, aur62026825-ra, aur62023550-ra, aur62007260-ra, aur62039807-ra, aur62039756-ra, aur62012313-ra, aur62029938-ra, aur62004630-ra, aur62004605-ra, aur62017043-ra, aur62013077-ra,
aur62016500-ra, aur62003787-ra, aur62002926-ra, aur62006283-ra, aur62026728-ra, aur62010526-ra, aur62007419-ra, aur62010884-ra, aur62028815-ra, aur62023539-ra, aur62000574-ra, aur62035140-ra, aur62027833-ra, aur62026089-ra, aur62014712-ra, aur62027026-ra, aur62011196-ra, aur62006376-ra, aur62016314-ra, aur62025806-ra, aur62001876-ra, aur62022657-ra, aur62006448-ra, aur62031750-ra, aur62008349-ra,
aur62039921-ra, aur62009099-ra, aur62035878-ra, aur62011877-ra, aur62036677-ra, aur62041456-ra, aur62026450-ra, aur62004665-ra, aur62013947-ra, aur62009301-ra, aur62032091-ra, aur62002768-ra, aur62008393-ra, aur62015923-ra, aur62022028-ra, aur62011432-ra, aur62033186-ra, aur62024503-ra, aur62014104-ra, aur62033824-ra, aur62032958-ra, aur62026010-ra, aur62031749-ra, aur62014023-ra, aur62015698-ra,
aur62027186-ra, aur62036214-ra, aur62018363-ra, aur62001738-ra, aur62034577-ra, aur62001875-ra, aur62000525-ra, aur62013026-ra, aur62030740-ra, aur62040229-ra, aur62018569-ra, aur62026347-ra, aur62038310-ra, aur62010655-ra, aur62027700-ra, aur62044598-ra, aur62026204-ra, aur62044265-ra, aur62020506-ra, aur62027466-ra, aur62042414-ra, aur62023500-ra, aur62020666-ra, aur62003724-ra, aur62021848-ra,
aur62005359-ra, aur62032825-ra, aur62013522-ra, aur62004785-ra, aur62023078-ra, aur62037261-ra, aur62028172-ra, aur62006870-ra, aur62002949-ra, aur62006661-ra, aur62021887-ra, aur62031229-ra, aur62008018-ra, aur62040079-ra, aur62005826-ra, aur62034815-ra, aur62010803-ra, aur62038815-ra, aur62030257-ra, aur62019297-ra, aur62030925-ra, aur62034194-ra, aur62013985-ra, aur62007755-ra, aur62021566-ra,
aur62043083-ra, aur62007447-ra, aur62005747-ra, aur62010783-ra, aur62042637-ra, aur62002004-ra, aur62037981-ra, aur62015737-ra, aur62001504-ra, aur62014848-ra, aur62033860-ra, aur62018361-ra, aur62017304-ra, aur62005354-ra, aur62002109-ra, aur62034816-ra, aur62004608-ra, aur62034957-ra, aur62023139-ra, aur62020155-ra

Channels (302):
aur62000438-ra, aur62000634-ra, aur62000635-ra, aur62001371-ra, aur62001549-ra, aur62001550-ra, aur62001551-ra, aur62001658-ra, aur62001720-ra, aur62001753-ra, aur62001840-ra, aur62002205-ra, aur62002674-ra, aur62002675-ra, aur62002899-ra, aur62003096-ra, aur62003203-ra, aur62003205-ra, aur62003217-ra, aur62003660-ra, aur62003662-ra, aur62003710-ra, aur62003739-ra, aur62004344-ra, aur62004367-ra,
aur62004395-ra, aur62004478-ra, aur62004479-ra, aur62004522-ra, aur62004704-ra, aur62004716-ra, aur62004789-ra, aur62005223-ra, aur62005708-ra, aur62005851-ra, aur62006134-ra, aur62006325-ra, aur62006783-ra, aur62006987-ra, aur62006988-ra, aur62007094-ra, aur62007242-ra, aur62007259-ra, aur62007374-ra, aur62007390-ra, aur62007404-ra, aur62007405-ra, aur62007647-ra, aur62007914-ra, aur62008020-ra,
aur62008024-ra, aur62008039-ra, aur62008269-ra, aur62008822-ra, aur62009092-ra, aur62009093-ra, aur62009094-ra, aur62009297-ra, aur62009628-ra, aur62010001-ra, aur62010036-ra, aur62010112-ra, aur62010175-ra, aur62010401-ra, aur62010419-ra, aur62010420-ra, aur62010527-ra, aur62010542-ra, aur62010647-ra, aur62010692-ra, aur62011066-ra, aur62011233-ra, aur62011670-ra, aur62011693-ra, aur62011724-ra,
aur62011934-ra, aur62012222-ra, aur62012436-ra, aur62012735-ra, aur62012749-ra, aur62012835-ra, aur62012904-ra, aur62012989-ra, aur62013024-ra, aur62013107-ra, aur62013176-ra, aur62013859-ra, aur62013926-ra, aur62014345-ra, aur62014353-ra, aur62014443-ra, aur62015146-ra, aur62015496-ra, aur62015593-ra, aur62015952-ra, aur62016037-ra, aur62016234-ra, aur62016493-ra, aur62016516-ra, aur62016568-ra,
aur62016569-ra, aur62016817-ra, aur62017080-ra, aur62017082-ra, aur62017084-ra, aur62017190-ra, aur62017353-ra, aur62017368-ra, aur62017606-ra, aur62017738-ra, aur62017969-ra, aur62017971-ra, aur62018021-ra, aur62018114-ra, aur62018137-ra, aur62018142-ra, aur62018265-ra, aur62018444-ra, aur62018597-ra, aur62018614-ra, aur62018741-ra, aur62018758-ra, aur62019087-ra, aur62019096-ra, aur62019280-ra,
aur62019355-ra, aur62019715-ra, aur62019958-ra, aur62020000-ra, aur62020019-ra, aur62020059-ra, aur62020063-ra, aur62020064-ra, aur62020119-ra, aur62020232-ra, aur62020233-ra, aur62020234-ra, aur62020292-ra, aur62020294-ra, aur62020300-ra, aur62020577-ra, aur62020578-ra, aur62020704-ra, aur62020989-ra, aur62021079-ra, aur62021159-ra, aur62021243-ra, aur62021824-ra, aur62021909-ra, aur62021919-ra,
aur62022163-ra, aur62022517-ra, aur62022550-ra, aur62022576-ra, aur62022601-ra, aur62022733-ra, aur62022777-ra, aur62022854-ra, aur62023187-ra, aur62023189-ra, aur62023234-ra, aur62023236-ra, aur62023474-ra, aur62023620-ra, aur62023631-ra, aur62023905-ra, aur62023974-ra, aur62024195-ra, aur62024552-ra, aur62024867-ra, aur62024868-ra, aur62024977-ra, aur62025047-ra, aur62025050-ra, aur62025180-ra,
aur62025181-ra, aur62025257-ra, aur62025419-ra, aur62025587-ra, aur62026231-ra, aur62026364-ra, aur62026416-ra, aur62026838-ra, aur62027020-ra, aur62027083-ra, aur62027328-ra, aur62027339-ra, aur62027562-ra, aur62027570-ra, aur62027581-ra, aur62027639-ra, aur62027642-ra, aur62028020-ra, aur62028262-ra, aur62028847-ra, aur62028993-ra, aur62029229-ra, aur62029304-ra, aur62029441-ra, aur62030129-ra,
aur62030130-ra, aur62030205-ra, aur62030680-ra, aur62030681-ra, aur62030682-ra, aur62030683-ra, aur62030743-ra, aur62030861-ra, aur62030922-ra, aur62030989-ra, aur62031029-ra, aur62031453-ra, aur62031560-ra, aur62031772-ra, aur62031869-ra, aur62032250-ra, aur62032344-ra, aur62032844-ra, aur62032936-ra, aur62032937-ra, aur62032993-ra, aur62033444-ra, aur62033688-ra, aur62033691-ra, aur62034077-ra,
aur62034418-ra, aur62034446-ra, aur62034475-ra, aur62034556-ra, aur62035147-ra, aur62035254-ra, aur62035356-ra, aur62035777-ra, aur62035778-ra, aur62035789-ra, aur62035795-ra, aur62035834-ra, aur62035835-ra, aur62035837-ra, aur62035838-ra, aur62035890-ra, aur62035953-ra, aur62036279-ra, aur62036319-ra, aur62036381-ra, aur62036406-ra, aur62036412-ra, aur62036413-ra, aur62036414-ra, aur62036415-ra,
aur62036418-ra, aur62036437-ra, aur62036439-ra, aur62036440-ra, aur62036441-ra, aur62036452-ra, aur62036536-ra, aur62036616-ra, aur62036777-ra, aur62036779-ra, aur62037100-ra, aur62037133-ra, aur62037215-ra, aur62037356-ra, aur62037664-ra, aur62037699-ra, aur62037700-ra, aur62037711-ra, aur62037748-ra, aur62037977-ra, aur62038055-ra, aur62038181-ra, aur62039048-ra, aur62039255-ra, aur62039641-ra,
aur62039727-ra, aur62039778-ra, aur62039803-ra, aur62039893-ra, aur62039976-ra, aur62040285-ra, aur62040449-ra, aur62040637-ra, aur62041221-ra, aur62041604-ra, aur62041711-ra, aur62041838-ra, aur62042003-ra, aur62042218-ra, aur62042279-ra, aur62042362-ra, aur62042559-ra, aur62042587-ra, aur62042592-ra, aur62042717-ra, aur62043390-ra, aur62043526-ra, aur62043527-ra, aur62043745-ra, aur62044281-ra,
aur62044372-ra, aur62044518-ra

Porins (22):
aur62028832-ra, aur62023709-ra, aur62007996-ra, aur62027002-ra, aur62004001-ra, aur62038823-ra, aur62002483-ra, aur62003177-ra, aur62005728-ra, aur62030842-ra, aur62040245-ra, aur62024310-ra, aur62017739-ra, aur62031639-ra, aur62040313-ra, aur62033211-ra, aur62024309-ra, aur62038869-ra, aur62035157-ra, aur62024107-ra, aur62038767-ra, aur62032933-ra

MapMan bin: Solute transport
Identifier: 24
Child terms with annotated genes: Solute transport > primary active transport (304); Solute transport > carrier-mediated transport (1345); Solute transport > channels (302); Solute transport > porins (22)
